MapMan bin: Cell cycle organisation > DNA replication > endoreduplication
Species: Capsicum annuum
Database: MapMan bin assignment (PLAZA 5.0)
Identifier: 13.2.6
Parent bin: Cell cycle organisation > DNA replication
Child terms with annotated genes: Cell cycle organisation > DNA replication > endoreduplication > somatic DNA topoisomerase VI complex (3)

Cell cycle organisation > DNA replication > endoreduplication > somatic DNA topoisomerase VI complex (3):
CAN.G646.1 CAN.G350.46 CAN.G442.1
